L-lysine biosynthesis via DAP pathway in Mycobacterium bohemicum

Class: Amino-acid biosynthesis. Proteins placed by automatic annotation (unreviewed entries).

Sub-pathway: (S)-tetrahydrodipicolinate from L-aspartate
Step 1 of 4: aspartate kinase (EC 2.7.2.4). Genes: AWB93_23860 (A0A1X1QVT5)
  L-aspartate + ATP = 4-phospho-L-aspartate + ADP [RHEA:23776]
Step 2 of 4: aspartate-semialdehyde dehydrogenase (EC 1.2.1.11). Genes: asd (AWB93_23855, A0A1X1QVQ5)
  L-aspartate 4-semialdehyde + phosphate + NADP(+) = 4-phospho-L-aspartate + NADPH + H(+) [RHEA:24284]
Step 3 of 4: 4-hydroxy-tetrahydrodipicolinate synthase (EC 4.3.3.7). Genes: dapA (AWB93_13320, A0A1X1R3E0)
  L-aspartate 4-semialdehyde + pyruvate = (2S,4S)-4-hydroxy-2,3,4,5-tetrahydrodipicolinate + H2O + H(+) [RHEA:34171]
Step 4 of 4: 4-hydroxy-tetrahydrodipicolinate reductase (EC 1.17.1.8). Genes: dapB (AWB93_13400, A0A1X1R3K8)
  (S)-2,3,4,5-tetrahydrodipicolinate + NADP(+) + H2O = (2S,4S)-4-hydroxy-2,3,4,5-tetrahydrodipicolinate + NADPH + H(+) [RHEA:35331]
  (S)-2,3,4,5-tetrahydrodipicolinate + NAD(+) + H2O = (2S,4S)-4-hydroxy-2,3,4,5-tetrahydrodipicolinate + NADH + H(+) [RHEA:35323]

Sub-pathway: LL-2,6-diaminopimelate from (S)-tetrahydrodipicolinate (succinylase route)
Step 1 of 3: 2,3,4,5-tetrahydropyridine-2,6-dicarboxylate N-succinyltransferase (EC 2.3.1.117). Genes: dapD (AWB93_08665, A0A1X1R6V2)
  (S)-2,3,4,5-tetrahydrodipicolinate + succinyl-CoA + H2O = (S)-2-succinylamino-6-oxoheptanedioate + CoA [RHEA:17325]

Sub-pathway: DL-2,6-diaminopimelate from LL-2,6-diaminopimelate
Step 1 of 1: diaminopimelate epimerase (EC 5.1.1.7). Genes: dapF (AWB93_13210, A0A1X1R3J7)
  (2S,6S)-2,6-diaminopimelate = meso-2,6-diaminopimelate [RHEA:15393]

Sub-pathway: L-lysine from DL-2,6-diaminopimelate
Step 1 of 1: diaminopimelate decarboxylase (EC 4.1.1.20). Genes: lysA (AWB93_23675, A0A1X1QXF5)
  meso-2,6-diaminopimelate + H(+) = L-lysine + CO2 [RHEA:15101]
